Lipid metabolism > lipid A biosynthesis > lipid-A-disaccharide synthase (LpxB)
Malus domestica, MapMan bin assignment (PLAZA 5.0)

Identifier: 5.6.4
Parent bin: Lipid metabolism > lipid A biosynthesis

Genes assigned to this bin (2):
- MD09G1116800
- MD17G1108300
